Chromatin organisation > nucleosome remodeling > SWI/SNF chromatin remodeling complexes > core modules > component SWP73
Zea mays, MapMan bin assignment (MapMan store resource 537)

Identifier: 12.4.1.1.3
Parent bin: Chromatin organisation > nucleosome remodeling > SWI/SNF chromatin remodeling complexes > core modules

Genes assigned to this bin (3):
- LOC109940767 (SWI/SNF complex component SNF12 homolog)
- LOC100382816 (uncharacterized LOC100382816)
- LOC103638113 (SWI/SNF complex component SNF12 homolog)
